A KEGG organism pathway
Organism: Phaeobacter inhibens DSM 17395 (Prokaryotes > Bacteria > Alphaproteobacteria > Phaeobacter)
Derived from the reference map by orthology, which does not show that the pathway is active here.

Reaction sequence 1 (genes listed for only part of it)
(1) D-Erythrose 4-phosphate <=> 4-Phospho-D-erythronate. Reaction R01825. No gene is listed for this step.
(2) 4-Phospho-D-erythronate <=> 2-Oxo-3-hydroxy-4-phosphobutanoate. Reaction R04210. No gene is listed for this step.
(3) 2-Oxo-3-hydroxy-4-phosphobutanoate <=> O-Phospho-4-hydroxy-L-threonine. O-Phospho-4-hydroxy-L-threonine + 2-Oxoglutarate <=> 2-Oxo-3-hydroxy-4-phosphobutanoate + L-Glutamate (R05085, EC 2.6.1.52). Catalysed by phosphoserine aminotransferase: serC (PGA1_c36150).
(4) O-Phospho-4-hydroxy-L-threonine => 2-Amino-3-oxo-4-phosphonooxybutyrate. O-Phospho-4-hydroxy-L-threonine + NAD+ <=> 2-Amino-3-oxo-4-phosphonooxybutyrate + NADH + H+ (R05681, EC 1.1.1.262). Catalysed by 4-hydroxythreonine-4-phosphate dehydrogenase: pdxA (PGA1_c19850).
(5) 2-Amino-3-oxo-4-phosphonooxybutyrate => 3-Amino-2-oxopropyl phosphate. 2-Amino-3-oxo-4-phosphonooxybutyrate <=> 3-Amino-2-oxopropyl phosphate + CO2 (R07406, EC 1.1.1.262). Catalysed by 4-hydroxythreonine-4-phosphate dehydrogenase: pdxA.
(6) 3-Amino-2-oxopropyl phosphate => Pyridoxine phosphate. 3-Amino-2-oxopropyl phosphate + 1-Deoxy-D-xylulose 5-phosphate <=> Pyridoxine phosphate + Orthophosphate + 2 H2O (R05838, EC 2.6.99.2). Catalysed by pyridoxine 5-phosphate synthase: pdxJ (PGA1_c01030).
(7) Pyridoxine phosphate => Pyridoxal phosphate. Pyridoxine phosphate + Oxygen <=> Hydrogen peroxide + Pyridoxal phosphate (R00278, EC 1.4.3.5). Catalysed by pyridoxamine 5'-phosphate oxidase: pdxH (PGA1_c16800).

Further reactions
  O-Phospho-4-hydroxy-L-threonine => 4-Hydroxy-L-threonine. O-Phospho-4-hydroxy-L-threonine + H2O <=> 4-Hydroxy-L-threonine + Orthophosphate (R05086, EC 4.2.3.1). Catalysed by threonine synthase: thrC (PGA1_c06310).
  Pyridoxine <=> Pyridoxal. Pyridoxine + Oxygen <=> Pyridoxal + Hydrogen peroxide (R01711, EC 1.4.3.5). Catalysed by pyridoxamine 5'-phosphate oxidase: pdxH.
  Pyridoxamine phosphate => Pyridoxal phosphate. Pyridoxamine phosphate + H2O + Oxygen <=> Pyridoxal phosphate + Ammonia + Hydrogen peroxide (R00277, EC 1.4.3.5). Catalysed by pyridoxamine 5'-phosphate oxidase: pdxH.
  Pyridoxamine <=> Pyridoxal. Pyridoxamine + H2O + Oxygen <=> Pyridoxal + Ammonia + Hydrogen peroxide (R01710, EC 1.4.3.5). Catalysed by pyridoxamine 5'-phosphate oxidase: pdxH.

Name of this pathway: Vitamin B6 metabolism - Phaeobacter inhibens DSM 17395
KEGG pathway pga00750
Class: Metabolism > Metabolism of cofactors and vitamins
